A KEGG organism pathway
Organism: Rubrobacter marinus (Prokaryotes > Bacteria > Actinomycetota > Rubrobacter)
Projected from a reference pathway through KEGG orthologs, so not all of it need apply to this organism.

## Interactions and regulation (reference wiring, genes placed by orthology)
  GBA65_00550 [MMAB]/GBA65_14635 [MMAB] activates Cob(II)alamin by binding.
  Cobamide coenzyme binds meaB.

## Genes
  GBA65_00550: cob(I)yrinic acid a,c-diamide adenosyltransferase [K00798; EC 2.5.1.17]
  GBA65_14635: cob(I)yrinic acid a,c-diamide adenosyltransferase [K00798; EC 2.5.1.17]
  meaB (GBA65_18390): methylmalonyl Co-A mutase-associated GTPase MeaB [K07588; EC 3.6.5.-]
  metH (GBA65_14040): methionine synthase [K00548; EC 2.1.1.13]

The pathway described above: Cobalamin transport and metabolism - Rubrobacter marinus
KEGG pathway rmar04980
Class: Organismal Systems > Digestive system
